GMP biosynthesis in Clostridium muellerianum

Class: Purine metabolism. Proteins placed by automatic annotation (unreviewed entries).

Sub-pathway: GMP from XMP (L-Gln route)
Step 1 of 1: GMP synthase (glutamine-hydrolyzing) (EC 6.3.5.2). Genes: guaA (HBE96_23015, A0A7Y0EL66)
  XMP + L-glutamine + ATP + H2O = GMP + L-glutamate + AMP + diphosphate + 2 H(+) [RHEA:11680]
